# RNA processing > pre-RNA splicing > U2-type-intron-specific major spliceosome > U1/U2/U4/U5-associated Sm accessory ribonucleoprotein complex > component Sm-F

Organism: Zea mays
Source: MapMan bin assignment (MapMan store resource 537)

Genes assigned to this bin (2):
- LOC100284147 (small nuclear ribonucleoprotein F)
- LOC100285502 (small nuclear ribonucleoprotein F)

Identifier: 16.1.1.6.6
Parent bin: RNA processing > pre-RNA splicing > U2-type-intron-specific major spliceosome > U1/U2/U4/U5-associated Sm accessory ribonucleoprotein complex
